A KEGG organism pathway
Organism: Podospora pseudoanserina (Eukaryotes > Fungi > Ascomycetes > Sordariomycetes)
Derived from the reference map by orthology, which does not show that the pathway is active here.

## Genes
  TGL1 (QC764_119760): cholesterol esterase [K01052; EC 3.1.1.13]
  QC764_205790: hypothetical protein [K01054; EC 3.1.1.23]
  QC764_001000: hypothetical protein [K01495; EC 3.5.4.16]
  gsk3 (QC764_210910): glycogen synthase kinase 3 [K03083; EC 2.7.11.26]
  SSB1 (QC764_0003370): Heat shock protein ssb1 [K03283]
  SSA2 (QC764_604100): Hsp70 chaperone [K03283]
  QC764_203760: HSP90-domain-containing protein [K04079]
  tmk1 (QC764_505680): mitogen activated protein kinase [K04371; EC 2.7.11.24]
  STE4 (QC764_706570): G protein subunit beta [K04536]
  GPA2 (QC764_123950): Guanine nucleotide-binding protein alpha-3 subunit [K04630]
  GPA1 (QC764_707970): guanine nucleotide-binding protein subunit alpha [K04630]
  RPD3 (QC764_105330): histone deacetylase [K06067; EC 3.5.1.98]
  TOR1 (QC764_409630): phosphatidylinositol kinase-related protein kinase tor1 [K07203; EC 2.7.11.1]
  TUB2 (QC764_407630): beta-tubulin [K07375]
  RGR1 (QC764_109560): mediator complex subunit [K15156]

The pathway described above: map04900 - Podospora pseudoanserina
KEGG pathway ppsa04900
